Enzyme classification > EC_1 oxidoreductases > EC_1.13 oxidoreductase acting on single donor with incorporation of molecular oxygen (oxygenase)
Davidia involucrata, MapMan bin assignment (PLAZA 5.0)

Identifier: 50.1.12
Parent bin: Enzyme classification > EC_1 oxidoreductases

Genes assigned to this bin (21):
- Dinv40296
- Dinv44514
- Dinv40297
- Dinv19438
- Dinv21737
- Dinv36198
- Dinv13980
- Dinv40292
- Dinv21720
- Dinv36197
- Dinv23936
- Dinv13979
- Dinv05764
- Dinv28805
- Dinv10986
- Dinv40564
- Dinv36309
- Dinv40300
- Dinv29664
- Dinv29560
- Dinv36307
